NAD(+) biosynthesis in Hymenobacter rigui

Class: Cofactor biosynthesis. Proteins placed by automatic annotation (unreviewed entries).

Sub-pathway: nicotinate D-ribonucleotide from nicotinate
Step 1 of 1: nicotinate phosphoribosyltransferase (EC 6.3.4.21). Genes: EI291_01270 (A0A428KW87)
  5-phospho-alpha-D-ribose 1-diphosphate + nicotinate + ATP + H2O = nicotinate beta-D-ribonucleotide + ADP + phosphate + diphosphate [RHEA:36163]

Sub-pathway: quinolinate from L-kynurenine
Step 1 of 3: kynurenine 3-monooxygenase (EC 1.14.13.9). Genes: kmo (EI291_08805, A0A3R9P3W0)
  L-kynurenine + NADPH + O2 + H(+) = 3-hydroxy-L-kynurenine + NADP(+) + H2O [RHEA:20545]
Step 2 of 3: kynureninase (EC 3.7.1.3). Genes: kynU (EI291_08835, A0A3R9MN06)
  L-kynurenine + H2O = anthranilate + L-alanine + H(+) [RHEA:16813]
  3-hydroxy-L-kynurenine + H2O = 3-hydroxyanthranilate + L-alanine + H(+) [RHEA:25143]
Step 3 of 3: 3-hydroxyanthranilate 3,4-dioxygenase (EC 1.13.11.6). Genes: nbaC (EI291_08865, A0A3R9MTC3)
  3-hydroxyanthranilate + O2 = (2Z,4Z)-2-amino-3-carboxymuconate 6-semialdehyde [RHEA:17953]

Sub-pathway: nicotinate D-ribonucleotide from quinolinate
Step 1 of 1: nicotinate-nucleotide diphosphorylase (carboxylating) (EC 2.4.2.19). Genes: nadC (EI291_21625, A0A3R9NUB4)
  nicotinate beta-D-ribonucleotide + CO2 + diphosphate = quinolinate + 5-phospho-alpha-D-ribose 1-diphosphate + 2 H(+) [RHEA:12733]

Sub-pathway: deamido-NAD(+) from nicotinate D-ribonucleotide
Step 1 of 1: nicotinate-nucleotide adenylyltransferase (EC 2.7.7.18). Genes: nadD (EI291_02315, A0A3R9MQI3)
  nicotinate beta-D-ribonucleotide + ATP + H(+) = deamido-NAD(+) + diphosphate [RHEA:22860]

Sub-pathway: NAD(+) from deamido-NAD(+) (L-Gln route)
Step 1 of 1: NAD(+) synthase (glutamine-hydrolyzing) (EC 6.3.5.1). Genes: nadE (EI291_12130, A0A3R9MRR3)
  deamido-NAD(+) + L-glutamine + ATP + H2O = L-glutamate + AMP + diphosphate + NAD(+) + H(+) [RHEA:24384]
